Organism: Hymenobacter perfusus. Proteins placed by automatic annotation (unreviewed entries).

Sub-pathway: glycine from L-threonine
Step 2 of 2: glycine C-acetyltransferase (EC 2.3.1.29). Genes: kbl (EI293_04465, A0A3R9N290)
  glycine + acetyl-CoA = (2S)-2-amino-3-oxobutanoate + CoA [RHEA:20736]

Pathway: L-threonine degradation via oxydo-reductase pathway (amino-acid degradation) in Hymenobacter perfusus.
